Cysteine and methionine metabolism in unclassified Clostridiales Family XIII. Incertae Sedis (metagenomic species pangenome msp_1840)
Subsystem of Gut microbiome atlas model msp_1840, a genome-scale metabolic model of unclassified Clostridiales Family XIII. Incertae Sedis (metagenomic species pangenome msp_1840). It holds 20 reactions.
The model file names no subsystems; reactions are grouped by the subsystem or pathway that their identifiers have in BiGG, VMH, KEGG or MetaCyc, so a group may be only a fragment of its pathway.

1. S-Adenosyl-L-homocysteine hydrolase, EC 3.3.1.1
   Adenosine + Homocysteine => H2O + S-Adenosyl-homocysteine  (cytosol)

2. S-Adenosyl-L-homocysteine homocysteinylribohydrolase, EC 3.2.2.9
   H2O + S-Adenosyl-homocysteine <=> Adenine + S-Ribosylhomocysteine  (cytosol)

3. serine O-acetyltransferase, EC 2.3.1.30
   Acetyl-CoA + L-Serine => CoA + O-Acetyl-L-serine  (cytosol)

4. O3-Acetyl-L-serine acetate-lyase (adding hydrogen sulfide), EC 2.5.1.47, 2.5.1.65, 4.2.99.8
   H2S + O-Acetyl-L-serine => Acetate + H+ + L-Cysteine  (cytosol)

5. O-Acetyl-L-homoserine succinate-lyase (adding cysteine), EC 2.5.1.49, 4.2.99.9
   L-Cysteine + O-Acetyl-L-homoserine <=> Acetate + Cystathionine  (cytosol)

6. L-Cysteine L-homocysteine-lyase (deaminating), EC 4.1.99.1, 4.4.1.1, 4.4.1.8
   H2O + L-Cysteine => NH3 + Pyruvate + H2S  (cytosol)

7. L-Cystine Lysteine-lyase (deaminating), EC 4.4.1.1, 4.4.1.8
   H2O + L-Cystine <=> NH3 + Pyruvate + Thiocysteine  (cytosol)

8. L-Cysteine:oxygen oxidoreductase, EC 1.13.11.20
   O2 + L-Cysteine => H+ + 3-Sulfinoalanine  (cytosol)

9. L-Cysteine:2-oxoglutarate aminotransferase, EC 2.6.1.3, 2.6.1.1
   2-Oxoglutarate + L-Cysteine <=> L-Glutamate + Mercaptopyruvate  (cytosol)

10. L-Cysteate:2-oxoglutarate aminotransferase, EC 2.6.1.1
   2-Oxoglutarate + L-Cysteate <=> L-Glutamate + 3-Sulfopyruvate  (cytosol)

11. 3-Sulfino-L-alanine:2-oxoglutarate aminotransferase, EC 2.6.1.1
   L-Glutamate + 3-Sulfinopyruvate => 2-Oxoglutarate + 3-Sulfinoalanine  (cytosol)

12. 2-keto-4-methylthiobutyrate transamination, EC 2.6.1.5, 2.6.1.57
   L-Glutamate + 4-methylthio 2-oxobutyrate <=> 2-Oxoglutarate + L-Methionine  (cytosol)

13. ATP:L-methione S-adenosyltransferase, EC 2.5.1.6
   H2O + ATP + L-Methionine <=> Phosphate + PPi + S-Adenosyl-L-methionine  (cytosol)

14. S-Adenosyl-L-methionine methylthioadenosine-lyase, EC 4.4.1.14
   S-Adenosyl-L-methionine => H+ + 5-Methylthioadenosine + 1-Aminocyclopropane-1-carboxylate  (cytosol)

15. L-Serine hydro-lyase (deaminating), EC 4.3.1.17
   L-Serine <=> H2O + Dehydroalanine  (cytosol)

16. 5-Methyltetrahydrofolate:L-homocysteine S-methyltransferase, EC 2.1.1.13, 2.1.1.14
   5-Methyltetrahydrofolate + Homocysteine => L-Methionine + Tetrahydrofolate  (cytosol)

17. Acetyl-CoA:L-homoserine O-acetyltransferase, EC 2.3.1.31
   Acetyl-CoA + L-Homoserine => CoA + O-Acetyl-L-homoserine  (cytosol)

18. Succinyl-CoA:L-homoserine O-succinyltransferase, EC 2.3.1.46
   Succinyl-CoA + L-Homoserine => CoA + O-Succinyl-L-homoserine  (cytosol)

19. D-Cysteine sulfide-lyase (deaminating), EC 4.4.1.15
   H2O + D-Cysteine => NH3 + Pyruvate + H2S  (cytosol)

20. L-cysteate bisulfite-lyase (deaminating), EC 4.4.1.25
   H2O + L-Cysteate => NH3 + Pyruvate + Sulfite  (cytosol)